Pathway: One carbon pool by folate - Roseateles depolymerans
KEGG pathway rdp00670
Organism: Roseateles depolymerans (Prokaryotes > Bacteria > Betaproteobacteria > Roseateles)
Genes are placed on KEGG's reference pathway by orthology. The organism may not use every step.
Class: Metabolism > Metabolism of cofactors and vitamins

## Cysteine biosynthesis, homocysteine + serine => cysteine (module M00338, complete in this genome)
1. L-Serine + L-Homocysteine => L-Cystathionine. L-Serine + L-Homocysteine <=> L-Cystathionine + H2O (R01290, EC 4.2.1.22). Catalysed by cystathionine beta-synthase: RD2015_67.
2. L-Cystathionine => L-Cysteine. L-Cystathionine + H2O <=> L-Cysteine + Ammonia + 2-Oxobutanoate (R01001, EC 4.4.1.1). Catalysed by cystathionine gamma-lyase: RD2015_66.

## Methionine degradation (module M00035, partly present)
1. L-Methionine => S-Adenosyl-L-methionine. Orthophosphate + Diphosphate + S-Adenosyl-L-methionine <=> ATP + L-Methionine + H2O (R00177, EC 2.5.1.6). Catalysed by S-adenosylmethionine synthetase: RD2015_666.
2. S-Adenosyl-L-methionine => S-Adenosyl-L-homocysteine. Reaction R04858. No gene is listed for this step.
3. S-Adenosyl-L-homocysteine => L-Homocysteine. S-Adenosyl-L-homocysteine + H2O <=> Adenosine + L-Homocysteine (R00192, EC 3.13.2.1). Catalysed by adenosylhomocysteinase: RD2015_658.
4. L-Serine + L-Homocysteine => L-Cystathionine. Reaction R01290 (RD2015_67), as in step 1 of module M00338.

## C1-unit interconversion, prokaryotes (module M00140, partly present)
1. Tetrahydrofolate <=> 5,10-Methylenetetrahydrofolate. 5,10-Methylenetetrahydrofolate + Glycine + H2O <=> Tetrahydrofolate + L-Serine (R00945, EC 2.1.2.1). Catalysed by glycine hydroxymethyltransferase: RD2015_2369.
2. 5,10-Methylenetetrahydrofolate <=> 5,10-Methenyltetrahydrofolate. 5,10-Methylenetetrahydrofolate + NADP+ <=> 5,10-Methenyltetrahydrofolate + NADPH (R01220, EC 1.5.1.5). Catalysed by methylenetetrahydrofolate dehydrogenase (NADP+) / methenyltetrahydrofolate cyclohydrolase: RD2015_1332.
3. 5,10-Methenyltetrahydrofolate <=> 10-Formyltetrahydrofolate. 5,10-Methenyltetrahydrofolate + H2O <=> 10-Formyltetrahydrofolate + H+ (R01655, EC 3.5.4.9). Catalysed by methylenetetrahydrofolate dehydrogenase (NADP+) / methenyltetrahydrofolate cyclohydrolase: RD2015_1332.
4. 10-Formyltetrahydrofolate <=> Tetrahydrofolate. Reaction R00943. No gene is listed for this step.

## Further reactions
- 5-Methyltetrahydrofolate <=> Tetrahydrofolate. 5-Methyltetrahydrofolate + L-Homocysteine <=> Tetrahydrofolate + L-Methionine (R00946, EC 2.1.1.13). Catalysed by 5-methyltetrahydrofolate--homocysteine methyltransferase: RD2015_365, RD2015_367.
- Tetrahydrofolate <=> 5,10-Methylenetetrahydrofolate. [Protein]-S8-aminomethyldihydrolipoyllysine + Tetrahydrofolate <=> Dihydrolipoylprotein + 5,10-Methylenetetrahydrofolate + Ammonia (R04125, EC 2.1.2.10). Catalysed by glycine cleavage system T protein (aminomethyltransferase): RD2015_2964.
- 5,10-Methylenetetrahydrofolate <=> Dihydrofolate. dUMP + 5,10-Methylenetetrahydrofolate <=> Dihydrofolate + dTMP (R02101, EC 2.1.1.45). Catalysed by thymidylate synthase: RD2015_2401.
- Dihydrofolate <=> Tetrahydrofolate. Tetrahydrofolate + NAD+ <=> Dihydrofolate + NADH + H+ (R00936, EC 1.5.1.3). Catalysed by dihydrofolate reductase: RD2015_2394.
- Dihydrofolate <=> Tetrahydrofolate. Tetrahydrofolate + NADP+ <=> Dihydrofolate + NADPH + H+ (R00939, EC 1.5.1.3). Catalysed by dihydrofolate reductase: RD2015_2394.
- 5,10-Methylenetetrahydrofolate => 5-Methyltetrahydrofolate. 5-Methyltetrahydrofolate + NAD+ <=> 5,10-Methylenetetrahydrofolate + NADH + H+ (R07168, EC 1.5.1.54). Catalysed by methylenetetrahydrofolate reductase (NADH): RD2015_656.
- 5,10-Methenyltetrahydrofolate => Folinic acid. Folinic acid <=> 5,10-Methenyltetrahydrofolate + H2O (R02300, EC 2.1.2.10). Catalysed by glycine cleavage system T protein (aminomethyltransferase): RD2015_2964.
- Folinic acid => 5,10-Methenyltetrahydrofolate. ATP + Folinic acid + H+ <=> ADP + Orthophosphate + 5,10-Methenyltetrahydrofolate (R02301, EC 6.3.3.2). Catalysed by 5-formyltetrahydrofolate cyclo-ligase: RD2015_647, RD2015_651.
- 5,10-Methenyltetrahydrofolate => Tetrahydrofolate. 5'-Phosphoribosylglycinamide + 5,10-Methenyltetrahydrofolate + H2O <=> 5'-Phosphoribosyl-N-formylglycinamide + Tetrahydrofolate (R04326, EC 2.1.2.2). Catalysed by phosphoribosylglycinamide formyltransferase 1: RD2015_3192.
- 10-Formyltetrahydrofolate => Tetrahydrofolate. 10-Formyltetrahydrofolate + H2O <=> Formate + Tetrahydrofolate (R00944, EC 3.5.1.10). Catalysed by formyltetrahydrofolate deformylase: RD2015_1676.
- 10-Formyltetrahydrofolate <=> Tetrahydrofolate. 10-Formyltetrahydrofolate + 5'-Phosphoribosylglycinamide <=> Tetrahydrofolate + 5'-Phosphoribosyl-N-formylglycinamide (R04325, EC 2.1.2.2). Catalysed by phosphoribosylglycinamide formyltransferase 1: RD2015_3192.
- 10-Formyltetrahydrofolate <=> Tetrahydrofolate. 10-Formyltetrahydrofolate + 1-(5'-Phosphoribosyl)-5-amino-4-imidazolecarboxamide <=> Tetrahydrofolate + 1-(5'-Phosphoribosyl)-5-formamido-4-imidazolecarboxamide (R04560, EC 2.1.2.3). Catalysed by phosphoribosylaminoimidazolecarboxamide formyltransferase / IMP cyclohydrolase: RD2015_1244.
- Folate => Tetrahydrofolate. Tetrahydrofolate + 2 NAD+ <=> Folate + 2 NADH + 2 H+ (R00937, EC 1.5.1.3). Catalysed by dihydrofolate reductase: RD2015_2394.
- Folate => Tetrahydrofolate. Tetrahydrofolate + 2 NADP+ <=> Folate + 2 NADPH + 2 H+ (R00940, EC 1.5.1.3). Catalysed by dihydrofolate reductase: RD2015_2394.
- Folate <=> Dihydrofolate. Dihydrofolate + NAD+ <=> Folate + NADH + H+ (R02235, EC 1.5.1.3). Catalysed by dihydrofolate reductase: RD2015_2394.
- Folate <=> Dihydrofolate. Dihydrofolate + NADP+ <=> Folate + NADPH + H+ (R02236, EC 1.5.1.3). Catalysed by dihydrofolate reductase: RD2015_2394.

## Other genes on the map
- RD2015_2966: glycine dehydrogenase [K00281; EC 1.4.4.2]
- RD2015_1337: Dihydrolipoamide dehydrogenase [K00382; EC 1.8.1.4]
- RD2015_1475: dihydrolipoamide dehydrogenase [K00382; EC 1.8.1.4]
- RD2015_2965: Glycine cleavage system H protein [K02437]

## Modules complete in this genome
- Cysteine biosynthesis, homocysteine + serine => cysteine (M00338)
- Glycine cleavage system (M00621)
